# Vesicle trafficking > post-Golgi trafficking > coat protein recruiting > ARF-GTPase

Organism: Magnolia biondii
Source: MapMan bin assignment (PLAZA 5.0)

Genes assigned to this bin (2):
- MBI14_g37768_MAGBIO
- MBI11_g24965_MAGBIO

Identifier: 22.3.2.1
Parent bin: Vesicle trafficking > post-Golgi trafficking > coat protein recruiting
